Protein neddylation in Enhydra lutris kenyoni

Class: Protein modification. Proteins placed by automatic annotation (unreviewed entries).

Other members. Genes: LOC111144033 (A0A2Y9IYZ1), LOC111152806 (A0A2Y9K1W7)
